hydroxyjasmonate sulfate biosynthesis

Organism: Saccharum spontaneum
Source: WildsugarcaneCyc enzyme list, placed on PMN pathways by enzyme name (computationally predicted pathway/genome database)

Reaction steps:
1. a jasmonate + dioxygen + NADPH + H+ => tuberonic acid + NADP+ + H2O (EC 1.14.13.dl; RXN-10450)
   no enzyme is linked to this step in the database
2. tuberonic acid + 3'-phosphoadenylyl-sulfate => adenosine 3',5'-bisphosphate + a 12-hydroxyjasmonate sulfate + H+ (EC 2.8.2; RXN-10451)
   enzyme: 12-hydroxyjasmonate sulfotransferase, encoded by SSPON.04G0023560-3D, SSPON.03G0021870-1A, SSPON.03G0021870-1P, SSPON.05G0006830-1A, SSPON.05G0006830-2C, SSPON.03G0021870-2C, SSPON.03G0021870-3D, SSPON.04G0023560-1B, SSPON.04G0023560-2C

Genes (9): SSPON.04G0023560-3D, SSPON.03G0021870-1A, SSPON.03G0021870-1P, SSPON.05G0006830-1A, SSPON.05G0006830-2C, SSPON.03G0021870-2C, SSPON.03G0021870-3D, SSPON.04G0023560-1B, SSPON.04G0023560-2C

Identifier: PWY-6235
Synonyms: OHJA sulfate biosynthesis; hydroxyjasmonic acid sulfate biosynthesis
Pathway class: Jasmonate Biosynthesis
Linked pathways: a jasmonate -> jasmonic acid biosynthesis; (-)-jasmonate -> jasmonic acid biosynthesis
Evidence in the reference record: experimental
References: PMID 12637544

Summary (from the reference record of this pathway):
Jasmonates are an important class of compounds, related to jasmonic acid, found in many, if not all, plant species. These compounds may participate in a number of biological processes including resistance to herbivores and some pathogens, senescence, reproductive development, and protection against ozone (reviewed in [PMID 19025383, 16807821, 17513307]). Many different jasmonate precursors and jasmonate derivatives, including trans-12-hydroxyjasmonate (12-OHJA) and a 12-hydroxyjasmonate sulfate (12-OHJA sulfate) have been identified throughout the plant kingdom [PMID 17995915]. No biological activity has been attributed to the sulfated 12-OHJA derivative. Unlike the active compound, methyl JA, a 12-hydroxyjasmonate sulfate does not inhibit germination or root elongation in tomato seedlings [PMID 17995915]. Moreover, this is not likely to be a hydrolyzable storage form of hydroxyjasmonate because the Arabidopsis genome is not predicted to encode sulfatases [PMID 12637544]. The biological relevance of 12-OHJA is more ambiguous. trans-12-hydroxyjasmonate behaves the same as a 12-hydroxyjasmonate sulfate in root growth and germination assays in tomato, suggesting that it is also biologically inactive in that species [PMID 17995915]. However, 12-OHJA can induce tuber formation in potatoes. 12-OHJA also prompts distinct sets of transcriptional changes when compared to other jasmonates in tomato [PMID 17995915]. Neither of these compounds has been functionally characterized in Arabidopsis thaliana. Two enzymes are required for this biological pathway. To date, no hydroxylase capable of catalyzing the formation of trans-12-hydroxyjasmonate or an 11-hydroxyjasmonate have been identified. But, in vitro analyses have led to the indentification of an enzyme, sulfotransferase, capable of acting on both these substrates [PMID 12637544]. As seen with other aspects of the JA biosynthetic pathway, there may be multiple levels of regulation controlling the synthesis of these compounds. For example, transcript levels of the ST2A enzyme are up-regulated by its substrate, trans-12-hydroxyjasmonate indicating a possible feed-forward loop to tightly regulate the level of free 12-OHJA in Arabidopsis thaliana [PMID 12637544].
